L-glutamate biosynthesis II

Organism: Miscanthus sinensis
Source: MsinensisCyc enzyme list, placed on PMN pathways by enzyme name (computationally predicted pathway/genome database)

Identifier: GLUTAMATE-SYN2-PWY
Pathway class: L-glutamate Biosynthesis
Evidence in the reference record: computational

Summary (from the reference record of this pathway):
Summary from MetaCyc: Glutamate is biosynthesized in the mitochondrion from the tricarboxylic acid (TCA) cycle intermediate α-ketoglutarate. As shown in this pathway, glutamate dehydrogenase NAD(P)+ produces glutamate by reductive amination of α-ketoglutarate with ammonia. Glutamate is a precursor of proline, ornithine, arginine and glutamine. Other reactions of glutamate biosynthesis are also found. In bacteria, glutamate dehydrogenase and glutamate synthase are both involved in ammonia assimilation. Glutamate synthase (NADPH) (see pathway glutamate biosynthesis I) is widespread in bacteria and is utilized at low concentrations of ammonia. Glutamate dehydrogenase (NADP+) (see pathway glutamate biosynthesis III) does not appear to operate when ammonia is scarce. In fungi and plants, glutamate synthase (NADH) is also involved in ammonia assimilation (see pathway glutamate biosynthesis IV). Plants and cyanobacteria [PMID 10898944] can use a ferredoxin-dependent glutamate synthase (see pathway glutamate biosynthesis V).

Reaction steps:
1. NAD(P)H + 2-oxoglutarate + ammonium + H+ <=> NAD(P)+ + H2O + L-glutamate (EC 1.4.1.3; GLUTAMATE-DEHYDROGENASE-NADP+-RXN)
   enzyme: glutamate dehydrogenase, encoded by Misin06G162700, Misin02G036100, Misin15G168700, Misin05G168500, Misin12G167500, Misin01G052300, Misin11G160900

Genes (7): Misin06G162700, Misin02G036100, Misin15G168700, Misin05G168500, Misin12G167500, Misin01G052300, Misin11G160900
